Organism: Caballeronia humi. Proteins placed by automatic annotation (unreviewed entries).

Member: dTDP-4-dehydrorhamnose 3,5-epimerase (EC 5.1.3.13). Genes: AWB65_05281 (A0A158IRC5)
  dTDP-4-dehydro-6-deoxy-alpha-D-glucose = dTDP-4-dehydro-beta-L-rhamnose [RHEA:16969]
Member: dTDP-4-dehydrorhamnose reductase (EC 1.1.1.133). Genes: AWB65_00940 (A0A158FIQ5), AWB65_05280 (A0A158ISU2)
  dTDP-beta-L-rhamnose + NADP(+) = dTDP-4-dehydro-beta-L-rhamnose + NADPH + H(+) [RHEA:21796]

Pathway: dTDP-L-rhamnose biosynthesis (carbohydrate biosynthesis) in Caballeronia humi.
